One subsystem of EMBL GEMs Joostella marina DSM 19592, a genome-scale metabolic model of Joostella marina DSM 19592: 21 reactions and 20 genes.
The model file names no subsystems; reactions are grouped by the subsystem or pathway that their identifiers have in BiGG, VMH, KEGG or MetaCyc, so a group may be only a fragment of its pathway.

1. 3-deoxy-D-arabino-heptulosonate 7-phosphate synthetase, EC 2.5.1.54
   D-Erythrose 4-phosphate + H2O + Phosphoenolpyruvate → 2-Dehydro-3-deoxy-D-arabino-heptonate 7-phosphate + Phosphate  (cytosol)
   Genes: WP_008612341.1

2. 3-dehydroquinate synthase, EC 4.2.3.4
   2-Dehydro-3-deoxy-D-arabino-heptonate 7-phosphate → 3-Dehydroquinate + Phosphate  (cytosol)
   Genes: WP_008614344.1

3. 3-dehydroquinate dehydratase, irreversible, EC 4.2.1.10
   3-Dehydroquinate → 3-Dehydroshikimate + H2O  (cytosol)
   Genes: WP_008612913.1

4. Shikimate dehydrogenase, EC 1.1.1.282
   3-Dehydroshikimate + H+ + NADPH ⇌ NADP+ + Shikimate  (cytosol)
   Genes: WP_008612595.1

5. Shikimate kinase, EC 2.7.1.71
   ATP + Shikimate → ADP + H+ + Shikimate 5-phosphate  (cytosol)
   Genes: WP_008612562.1

6. 3-phosphoshikimate 1-carboxyvinyltransferase, EC 2.5.1.19
   Phosphoenolpyruvate + Shikimate 5-phosphate ⇌ 5-O-(1-Carboxyvinyl)-3-phosphoshikimate + Phosphate  (cytosol)
   Genes: WP_008612353.1

7. Chorismate synthase, EC 4.2.3.5
   5-O-(1-Carboxyvinyl)-3-phosphoshikimate → Chorismate + Phosphate  (cytosol)
   Genes: WP_008614984.1

8. Anthranilate synthase, EC 4.1.3.27
   Chorismate + L-Glutamine → Anthranilate + L-Glutamate + H+ + Pyruvate  (cytosol)
   Genes: WP_008613395.1 or WP_008613398.1 or (WP_008613395.1 and WP_008613397.1)

9. Anthranilate phosphoribosyltransferase, EC 2.4.2.18
   Anthranilate + 5-Phospho-alpha-D-ribose 1-diphosphate → Diphosphate + N-(5-Phospho-D-ribosyl)anthranilate  (cytosol)
   Genes: WP_008613395.1 or WP_008613398.1

10. Phosphoribosylanthranilate isomerase (irreversible), EC 5.3.1.24
   N-(5-Phospho-D-ribosyl)anthranilate → 1-(2-Carboxyphenylamino)-1-deoxy-D-ribulose 5-phosphate  (cytosol)
   Genes: WP_008613401.1

11. Indole-3-glycerol-phosphate synthase, EC 4.1.1.48
   1-(2-Carboxyphenylamino)-1-deoxy-D-ribulose 5-phosphate + H+ → C'-(3-Indolyl)-glycerol 3-phosphate + CO2 + H2O  (cytosol)
   Genes: WP_008613400.1 or WP_008613401.1

12. Tryptophan synthase (indoleglycerol phosphate), EC 4.2.1.20
   C'-(3-Indolyl)-glycerol 3-phosphate + L-Serine → Glyceraldehyde 3-phosphate + H2O + L-Tryptophan  (cytosol)
   Genes: WP_008613405.1 or (WP_008613403.1 and WP_008613405.1)

13. Tryptophan synthase (indoleglycerol phosphate), EC 4.2.1.20
   C'-(3-Indolyl)-glycerol 3-phosphate → Glyceraldehyde 3-phosphate + Indole  (cytosol)
   Genes: WP_008613405.1

14. Tryptophan synthase (indole), EC 4.2.1.20
   Indole + L-Serine → H2O + L-Tryptophan  (cytosol)
   Genes: WP_008613403.1

15. Phenylalanine transaminase, EC 2.6.1.9
   2-Oxoglutarate + L-Phenylalanine ⇌ L-Glutamate + Phenylpyruvate  (cytosol)
   Genes: WP_008611146.1 or WP_008612163.1 or WP_008612245.1 or WP_008612337.1

16. Tyrosine transaminase, EC 2.6.1.1, 2.6.1.5, 2.6.1.57
   2-Oxoglutarate + L-Tyrosine ⇌ 3-(4-Hydroxyphenyl)pyruvate + L-Glutamate  (cytosol)
   Genes: WP_008611146.1 or WP_008612163.1 or WP_008612245.1 or WP_008612337.1

17. Chorismate mutase, EC 5.4.99.5
   Chorismate → Prephenate  (cytosol)
   Genes: WP_008612336.1 or WP_008612341.1

18. Prephenate dehydrogenase, EC 1.3.1.12
   NAD+ + Prephenate → 3-(4-Hydroxyphenyl)pyruvate + CO2 + NADH  (cytosol)
   Genes: WP_008612338.1

19. Prephenate dehydratase, EC 4.2.1.91
   H+ + Prephenate → CO2 + H2O + Phenylpyruvate  (cytosol)
   Genes: WP_008612336.1

20. Indole 3 pyruvate decarboxylase, EC 4.1.1.74
   H+ + Indolepyruvate ⇌ CO2 + Indole 3 acetaldehyde  (cytosol)

21. Indolepyruvate ferredoxin oxidoreductase
   CoA + Indolepyruvate + Ferredoxin (oxidized form 4:2) ⇌ CO2 + H+ + Ferredoxin (reduced form 4:2) + S-2-(indol-3-yl)acetyl-CoA  (cytosol)

Subsystem: Tyrosine, Tryptophan, and Phenylalanine Metabolism